Chorismate biosynthesis in Martelella mediterranea DSM 17316

Class: Metabolic intermediate biosynthesis. Proteins placed by automatic annotation (unreviewed entries).

Sub-pathway: chorismate from D-erythrose 4-phosphate and phosphoenolpyruvate
Step 2 of 7: 3-dehydroquinate synthase (EC 4.2.3.4). Genes: aroB (Mame_02021, A0A1U9Z125)
  7-phospho-2-dehydro-3-deoxy-D-arabino-heptonate = 3-dehydroquinate + phosphate [RHEA:21968]
Step 3 of 7: 3-dehydroquinate dehydratase (EC 4.2.1.10). Genes: aroQ_1 (Mame_02262, A0A1U9Z1M1), aroQ_2 (Mame_02446, A0A1U9Z280)
  3-dehydroquinate = 3-dehydroshikimate + H2O [RHEA:21096]
Step 4 of 7: shikimate dehydrogenase (NADP(+)) (EC 1.1.1.25). Genes: aroE_1 (Mame_00753, A0A1U9YXF6), aroE_2 (Mame_02255, A0A1U9Z1R6)
  shikimate + NADP(+) = 3-dehydroshikimate + NADPH + H(+) [RHEA:17737]
Step 5 of 7: shikimate kinase (EC 2.7.1.71). Genes: aroK (Mame_02022, A0A1U9Z0Y9)
  shikimate + ATP = 3-phosphoshikimate + ADP + H(+) [RHEA:13121]
Step 6 of 7: 3-phosphoshikimate 1-carboxyvinyltransferase (EC 2.5.1.19). Genes: aroA (Mame_02169, A0A1U9Z1D2)
  3-phosphoshikimate + phosphoenolpyruvate = 5-O-(1-carboxyvinyl)-3-phosphoshikimate + phosphate [RHEA:21256]
Step 7 of 7: chorismate synthase (EC 4.2.3.5). Genes: aroC (Mame_03404, A0A1U9Z4V8)
  5-O-(1-carboxyvinyl)-3-phosphoshikimate = chorismate + phosphate [RHEA:21020]
